L-kynurenine degradation in Flavobacterium hydrophilum

Class: Amino-acid degradation. Proteins placed by automatic annotation (unreviewed entries).

Sub-pathway: L-alanine and anthranilate from L-kynurenine
Step 1 of 1: kynureninase (EC 3.7.1.3). Genes: kynU (DMB68_15465, A0A2V4C0M2)
  L-kynurenine + H2O = anthranilate + L-alanine + H(+) [RHEA:16813]
  3-hydroxy-L-kynurenine + H2O = 3-hydroxyanthranilate + L-alanine + H(+) [RHEA:25143]
